Organism: Brassica rapa
Source: MapMan bin assignment (PLAZA 5.0)

Genes assigned to this bin (1):
- BraA05t20794Z

MapMan bin: DNA damage response > base excision repair (BER) > formamidopyrimidine-DNA glycosylase (FPG1)
Identifier: 14.5.1
Parent bin: DNA damage response > base excision repair (BER)
